Pyruvate oxidation in Halothece sp. PCC 7418

Genome GCF_000317635.1 (Cyanobacteriota); 7 of 10 orthologous groups present.

- AcoB, Pyruvate/2-oxoglutarate/acetoin dehydrogenase complex, dehydrogenase (E1) component, beta subunit (COG0022; EC 1.2.4.1): PCC7418_RS18610 (WP_015227731.1, 327 aa)
  N(6)-[(R)-lipoyl]-L-lysyl-[protein] + pyruvate + H(+) = N(6)-[(R)-S(8)-acetyldihydrolipoyl]-L-lysyl-[protein] + CO2
- AceF, Pyruvate/2-oxoglutarate dehydrogenase complex, dihydrolipoamide acyltransferase (E2) component (COG0508; EC 2.3.1.12): PCC7418_RS05590 (WP_015225202.1, 428 aa)
  N(6)-[(R)-dihydrolipoyl]-L-lysyl-[protein] + acetyl-CoA = N(6)-[(R)-S(8)-acetyldihydrolipoyl]-L-lysyl-[protein] + CoA
- PorA, Pyruvate:ferredoxin oxidoreductase or related 2-oxoacid:ferredoxin oxidoreductase, alpha subunit (COG0674; EC 1.2.7.1): PCC7418_RS02855 (WP_015224672.1, 1180 aa)
  2 oxidized [2Fe-2S]-[ferredoxin] + pyruvate + CoA = 2 reduced [2Fe-2S]-[ferredoxin] + acetyl-CoA + CO2 + H(+)
- PorB, Pyruvate:ferredoxin oxidoreductase or related 2-oxoacid:ferredoxin oxidoreductase, beta subunit (COG1013; EC 1.2.7.1): PCC7418_RS02855 (WP_015224672.1, 1180 aa)
  2 oxidized [2Fe-2S]-[ferredoxin] + pyruvate + CoA = 2 reduced [2Fe-2S]-[ferredoxin] + acetyl-CoA + CO2 + H(+)
- PorG, Pyruvate:ferredoxin oxidoreductase or related 2-oxoacid:ferredoxin oxidoreductase, gamma subunit (COG1014; EC 1.2.7.1): PCC7418_RS02855 (WP_015224672.1, 1180 aa)
  2 oxidized [2Fe-2S]-[ferredoxin] + pyruvate + CoA = 2 reduced [2Fe-2S]-[ferredoxin] + acetyl-CoA + CO2 + H(+)
- AcoA, TPP-dependent pyruvate or acetoin dehydrogenase subunit alpha (COG1071; EC 1.2.4.1): PCC7418_RS13190 (WP_015226684.1, 344 aa)
  N(6)-[(R)-lipoyl]-L-lysyl-[protein] + pyruvate + H(+) = N(6)-[(R)-S(8)-acetyldihydrolipoyl]-L-lysyl-[protein] + CO2
- PflD, Pyruvate-formate lyase (COG1882; EC 2.3.1.54): PCC7418_RS02695 (WP_015224641.1, 742 aa)
  formate + acetyl-CoA = pyruvate + CoA
Not found in this genome: PorD (COG1144), AceE (COG2609), PDC1 (COG3961)
